Pathway: ErbB signaling pathway - Nannospalax galili (Upper Galilee mountains blind mole rat)
KEGG pathway ngi04012
Organism: Nannospalax galili (Upper Galilee mountains blind mole rat) (Eukaryotes > Animals > Mammals > Rodents)
Projected from a reference pathway through KEGG orthologs, so not all of it need apply to this organism.
Class: Environmental Information Processing > Signal transduction

The ErbB family of receptor tyrosine kinases (RTKs) couples binding of extracellular growth factor ligands to intracellular signaling pathways regulating diverse biologic responses, including proliferation, differentiation, cell motility, and survival. Ligand binding to the four closely related members of this RTK family -epidermal growth factor receptor (EGFR, also known as ErbB-1 or HER1), ErbB-2 (HER2), ErbB-3 (HER3), and ErbB-4 (HER4)-induces the formation of receptor homo- and heterodimers and the activation of the intrinsic kinase domain, resulting in phosphorylation on specific tyrosine residues (pY) within the cytoplasmic tail. Signaling effectors containing binding pockets for pY-containing peptides are recruited to activated receptors and induce the various signaling pathways. The Shc- and/or Grb2-activated mitogen-activated protein kinase (MAPK) pathway is a common target downstream of all ErbB receptors. Similarly, the phosphatidylinositol-3-kinase (PI-3K) pathway is directly or indirectly activated by most ErbBs. Several cytoplasmic docking proteins appear to be recruited by specific ErbB receptors and less exploited by others. These include the adaptors Crk, Nck, the phospholipase C gamma (PLCgamma), the intracellular tyrosine kinase Src, or the Cbl E3 ubiquitin protein ligase.

[Interactions and regulation (reference wiring, genes placed by orthology)]
* Egf activates Egfr.
* Egfr activates Plcg1/Plcg2/103725694 [PLCG2], Stat5a/Stat5b, Crk/Crkl and Shc1 group (Shc1, Shc2, Shc3, Shc4) by phosphorylation.
* Egfr activates Src and Grb2.
* Plcg1/Plcg2/103725694 [PLCG2] is linked to Camk2b group (Camk2b, Camk2g, Camk2d, Camk2a) via D-myo-Inositol 1,4,5-trisphosphate.
* Plcg1/Plcg2/103725694 [PLCG2] is linked to Prkca/Prkcb/Prkcg via Diacylglycerol.
* Src activates Ptk2 by phosphorylation.
* Crk/Crkl activates Abl1/Abl2.
* Shc1 group activates Grb2.
* Grb2 activates Sos2/Sos1.
* Sos2/Sos1 activates Hras/Kras/Nras.
* Hras/Kras/Nras activates Braf/Raf1/Araf.
* Braf/Raf1/Araf activates Map2k1/Map2k2 by phosphorylation.
* Map2k1/Map2k2 activates Mapk3/Mapk1 by phosphorylation.
* Mapk3/Mapk1 activates Myc and Elk1 by phosphorylation.
* Grb2 activates Gab1.
* Gab1 activates Pik3cd group (Pik3cd, Pik3ca, Pik3cb, Pik3r2, Pik3r3, Pik3r1).
* Pik3cd group is linked to Akt3/Akt2/Akt1 via Phosphatidylinositol-3,4,5-trisphosphate.
* Akt3/Akt2/Akt1 activates Mtor by phosphorylation.
* Akt3/Akt2/Akt1 inhibits Bad, Gsk3b, Cdkn1b and Cdkn1a by phosphorylation.
* Mtor activates Rps6kb2/Rps6kb1 by phosphorylation.
* Egfr activates Plcg1/Plcg2/103725694 [PLCG2], Cbl/Cblb, Stat5a/Stat5b and Crk/Crkl by phosphorylation.
* Egfr activates Src and Grb2.
* Egfr acts indirectly on Nck1/Nck2.
* Nck1/Nck2 activates Pak1 group (Pak1, Pak2, Pak3, Pak4, Pak5, Pak6).
* Pak1 group acts indirectly on Map2k4/Map2k7.
* Map2k4/Map2k7 activates Mapk8/Mapk10/Mapk9 by phosphorylation.
* Mapk8/Mapk10/Mapk9 activates Jun and Elk1 by phosphorylation.
* Tgfa activates Egfr.
* Areg activates Egfr.
* Btc activates Egfr and Erbb4.
* Erbb4 activates Shc1 group by phosphorylation.
* Erbb4 activates Grb2 and Pik3cd group.
* Erbb4 activates Stat5a/Stat5b by phosphorylation.
* Hbegf activates Egfr and Erbb4.
* Ereg activates Egfr and Erbb4.
* Erbb2 activates Shc1 group by phosphorylation.
* Erbb2 activates Grb2.
* Nrg1 activates Erbb3 and Erbb4.
* Erbb3 activates Pik3cd group.
* Nrg2 activates Erbb3 and Erbb4.
* The complex of Erbb3 + Erbb2 activates Shc1 group by phosphorylation.
* The complex of Erbb3 + Erbb2 activates Grb2.
* Nrg3 activates Erbb4.
* Nrg4 activates Erbb4.
* The complex of Erbb4 + Erbb2 activates Shc1 group by phosphorylation.
* The complex of Erbb4 + Erbb2 activates Grb2 and Pik3cd group.

[Genes]
* Rps6kb2 (103725586): ribosomal protein S6 kinase B2 [K04688; EC 2.7.11.1]
* 103725694: 1-phosphatidylinositol 4,5-bisphosphate phosphodiesterase gamma-2-like [K05859; EC 3.1.4.11]
* Tgfa (103725901): transforming growth factor alpha [K08774]
* Braf (103726107): B-Raf proto-oncogene, serine/threonine kinase [K04365; EC 2.7.11.1]
* Shc3 (103726215): SHC adaptor protein 3 [K17448]
* Mapk3 (103726390): mitogen-activated protein kinase 3 [K04371; EC 2.7.11.24]
* Map2k7 (103726522): mitogen-activated protein kinase kinase 7 [K04431; EC 2.7.12.2]
* Nck2 (103726627): NCK adaptor protein 2 [K19862]
* Pik3r2 (103726879): phosphoinositide-3-kinase regulatory subunit 2 [K02649]
* Abl1 (103727721): ABL proto-oncogene 1, non-receptor tyrosine kinase [K06619; EC 2.7.10.2]
* Cbl (103727895): Cbl proto-oncogene [K04707; EC 2.3.2.27]
* Abl2 (103728022): ABL proto-oncogene 2, non-receptor tyrosine kinase [K08887; EC 2.7.10.2]
* Pak5 (103729196): p21 (RAC1) activated kinase 5 [K05736; EC 2.7.11.1]
* Prkcg (103729666): protein kinase C gamma [K19663; EC 2.7.11.13]
* Pik3r3 (103730305): phosphoinositide-3-kinase regulatory subunit 3 [K02649]
* Crk (103730505): CRK proto-oncogene, adaptor protein [K04438]
* Sos2 (103731514): SOS Ras/Rho guanine nucleotide exchange factor 2 [K03099]
* Grb2 (103732729): growth factor receptor bound protein 2 [K04364]
* Mtor (103732897): mechanistic target of rapamycin [K07203; EC 2.7.11.1]
* Shc4 (103733036): SHC adaptor protein 4 [K17449]
* Pik3cd (103733121): phosphatidylinositol-4,5-bisphosphate 3-kinase catalytic subunit delta [K00922; EC 2.7.1.153]
* Nras (103734938): neuroblastoma RAS viral oncogene homolog [K07828]
* Camk2b (103734983): calcium/calmodulin dependent protein kinase II beta [K04515; EC 2.7.11.17]
* Mapk8 (103735023): mitogen-activated protein kinase 8 [K04440; EC 2.7.11.24]
* Stat5b (103735893): signal transducer and activator of transcription 5B [K11224]
* Stat5a (103735895): signal transducer and activator of transcription 5A [K11223]
* Nrg3 (103736136): neuregulin 3 [K05457]
* Kras (103736717): KRAS proto-oncogene, GTPase [K07827]
* Map2k1 (103736801): mitogen-activated protein kinase kinase 1 [K04368; EC 2.7.12.2]
* Camk2g (103736933): calcium/calmodulin dependent protein kinase II gamma [K04515; EC 2.7.11.17]
* Jun (103737138): Jun proto-oncogene, AP-1 transcription factor subunit [K04448]
* Map2k2 (103737276): mitogen-activated protein kinase kinase 2 [K04369; EC 2.7.12.2]
* Shc2 (103737407): SHC adaptor protein 2 [K17447]
* Cdkn1b (103737662): cyclin dependent kinase inhibitor 1B [K06624]
* Pak2 (103738502): p21 (RAC1) activated kinase 2 [K04410; EC 2.7.11.1]
* Pik3ca (103738596): phosphatidylinositol-4,5-bisphosphate 3-kinase catalytic subunit alpha [K00922; EC 2.7.1.153]
* Pik3r1 (103738715): phosphoinositide-3-kinase regulatory subunit 1 [K02649]
* Bad (103738795): BCL2 associated agonist of cell death [K02158]
* Cdkn1a (103739652): cyclin dependent kinase inhibitor 1A [K06625]
* Nck1 (103740969): NCK adaptor protein 1 [K07365]
* Mapk1 (103741442): mitogen-activated protein kinase 1 [K04371; EC 2.7.11.24]
* Crkl (103741458): CRK like proto-oncogene, adaptor protein [K04438]
* Pak6 (103741500): serine/threonine-protein kinase PAK 6 [K05735; EC 2.7.11.1]
* Araf (103741627): A-Raf proto-oncogene, serine/threonine kinase [K08845; EC 2.7.11.1]
* Elk1 (103741629): ELK1, ETS transcription factor [K04375]
* Rps6kb1 (103741760): ribosomal protein S6 kinase B1 [K04688; EC 2.7.11.1]
* Gsk3b (103741948): glycogen synthase kinase 3 beta [K03083; EC 2.7.11.26]
* Prkca (103742202): protein kinase C alpha [K02677; EC 2.7.11.13]
* Gab1 (103742387): GRB2 associated binding protein 1 [K09593]
* Areg (103742434): amphiregulin [K09782]
* Ereg (103742473): epiregulin [K09784]
* Btc (103742474): betacellulin [K09783]
* Egf (103742642): epidermal growth factor [K04357]
* Pik3cb (103742946): phosphatidylinositol-4,5-bisphosphate 3-kinase catalytic subunit beta [K00922; EC 2.7.1.153]
* Pak1 (103743005): p21 (RAC1) activated kinase 1 [K04409; EC 2.7.11.1]
* Hbegf (103743072): heparin binding EGF like growth factor [K08523]
* Nrg2 (103743077): neuregulin 2 [K05456]
* Camk2d (103743264): calcium/calmodulin dependent protein kinase II delta [K04515; EC 2.7.11.17]
* Nrg1 (103743577): neuregulin 1 [K05455]
* Erbb2 (103743825): erb-b2 receptor tyrosine kinase 2 [K05083; EC 2.7.10.1]
* Myc (103743920): v-myc avian myelocytomatosis viral oncogene homolog [K04377]
* Sos1 (103743944): SOS Ras/Rac guanine nucleotide exchange factor 1 [K03099]
* Erbb4 (103744489): erb-b2 receptor tyrosine kinase 4 [K05085; EC 2.7.10.1]
* Erbb3 (103746501): erb-b2 receptor tyrosine kinase 3 [K05084; EC 2.7.10.1]
* Akt3 (103746884): AKT serine/threonine kinase 3 [K04456; EC 2.7.11.1]
* Prkcb (103746928): protein kinase C beta [K19662; EC 2.7.11.13]
* Camk2a (103747079): calcium/calmodulin dependent protein kinase II alpha [K04515; EC 2.7.11.17]
* Plcg1 (103747244): phospholipase C gamma 1 [K01116; EC 3.1.4.11]
* Cblb (103747585): Cbl proto-oncogene B [K22517; EC 2.3.2.27]
* Ptk2 (103748419): protein tyrosine kinase 2 [K05725; EC 2.7.10.2]
* Plcg2 (103748739): 1-phosphatidylinositol 4,5-bisphosphate phosphodiesterase gamma-2 [K05859; EC 3.1.4.11]
* Egfr (103748852): epidermal growth factor receptor [K04361; EC 2.7.10.1]
* Mapk10 (103748972): mitogen-activated protein kinase 10 [K04440; EC 2.7.11.24]
* Mapk9 (103749366): mitogen-activated protein kinase 9 [K04440; EC 2.7.11.24]
* Pak3 (103750017): p21 (RAC1) activated kinase 3 [K05733; EC 2.7.11.1]
* Pak4 (103750732): p21 (RAC1) activated kinase 4 [K05734; EC 2.7.11.1]
* Akt2 (103750757): AKT serine/threonine kinase 2 [K04456; EC 2.7.11.1]
* Hras (103751075): HRas proto-oncogene, GTPase [K02833]
* Shc1 (103751254): SHC adaptor protein 1 [K06279]
* Raf1 (103751450): Raf-1 proto-oncogene, serine/threonine kinase [K04366; EC 2.7.11.1]
* Src (103752029): SRC proto-oncogene, non-receptor tyrosine kinase [K05704; EC 2.7.10.2]
* Map2k4 (103752052): mitogen-activated protein kinase kinase 4 [K04430; EC 2.7.12.2]
* Akt1 (103752536): AKT serine/threonine kinase 1 [K04456; EC 2.7.11.1]
* Nrg4 (108490219): neuregulin 4 [K05458]

[Compounds on the reference map, across all species]
Calcium cation; Diacylglycerol; D-myo-Inositol 1,4,5-trisphosphate; Phosphatidylinositol-3,4,5-trisphosphate

[Related pathways]
* MAPK signaling pathway; Calcium signaling pathway; Cell cycle; mTOR signaling pathway; PI3K-Akt signaling pathway; Pancreatic cancer; Endometrial cancer; Glioma; Non-small cell lung cancer
